EMBL GEMs Kitasatospora azatica KCTC 9699: Valine, leucine, and isoleucine metabolism
Organism: Kitasatospora azatica KCTC 9699
21 reactions and 20 genes.
The model file names no subsystems; reactions are grouped by the subsystem or pathway that their identifiers have in BiGG, VMH, KEGG or MetaCyc, so a group may be only a fragment of its pathway.

- H2O + (S)-3-Hydroxyisobutyryl-CoA → CoA + H+ + 3-Hydroxy-2-methylpropanoate in the cytosol. 3-hydroxyisobutyryl-CoA hydrolase (EC 3.1.2.4), no gene assigned.
- NAD+ + 3-Hydroxy-2-methylpropanoate → H+ + NADH + (S)-Methylmalonate semialdehyde in the cytosol. 3-hydroxyisobutyrate dehydrogenase (EC 1.1.1.35), no gene assigned.
- H+ + 2 Pyruvate → (S)-2-Acetolactate + CO2 in the cytosol. Acetolactate synthase (EC 2.2.1.6), encoded by WP_035845959.1 and WP_035845960.1.
- (R)-2,3-Dihydroxy-3-methylbutanoate + NADP+ ⇌ (S)-2-Acetolactate + H+ + NADPH in the cytosol. Ketol-acid reductoisomerase (2,3-dihydroxy-3-methylbutanoate) (EC 1.1.1.86), encoded by WP_035845961.1.
- O2 + 2 Isobutyryl-CoA → 2 H2O + 2 2-Methylprop-2-enoyl-CoA in the cytosol. Acyl CoA dehydrogenase  isobutyryl CoA (EC 1.3.99.2), encoded by WP_035849052.1 or WP_051969816.1.
- (R)-2,3-Dihydroxy-3-methylbutanoate → 3-Methyl-2-oxobutanoate + H2O in the cytosol. Dihydroxy-acid dehydratase (2,3-dihydroxy-3-methylbutanoate) (EC 4.2.1.9), encoded by WP_035841664.1 or WP_035847861.1.
- 3-Methyl-2-oxobutanoate + Acetyl-CoA + H2O → 3-Carboxy-3-hydroxy-4-methylpentanoate + CoA + H+ in the cytosol. 2-isopropylmalate synthase (EC 2.3.3.13), encoded by WP_035845967.1 or WP_035849333.1 or WP_051970120.1.
- 2-Isopropylmaleate + H2O ⇌ 3-Carboxy-3-hydroxy-4-methylpentanoate in the cytosol. 2-isopropylmalate hydratase (EC 4.2.1.33), encoded by WP_035845982.1 and WP_035845985.1.
- H2O + NAD+ + L-Valine ⇌ 3-Methyl-2-oxobutanoate + H+ + NADH + Ammonium in the cytosol. Valine dehydrogenase (EC 1.4.1.23, 1.4.1.9), encoded by WP_035847016.1.
- 2-Oxoglutarate + L-Valine ⇌ 3-Methyl-2-oxobutanoate + L-Glutamate in the cytosol. Valine transaminase (EC 2.6.1.6), encoded by WP_035840925.1 or WP_035843585.1 or WP_035845965.1 or WP_083977173.1.
- 2-Oxoglutarate + L-Isoleucine ⇌ (S)-3-Methyl-2-oxopentanoate + L-Glutamate in the cytosol. Isoleucine transaminase (EC 2.6.1.42), encoded by WP_035840925.1 or WP_035843585.1 or WP_035845965.1 or WP_083977173.1.
- 2-Oxoglutarate + L-Leucine ⇌ 4-Methyl-2-oxopentanoate + L-Glutamate in the cytosol. Leucine transaminase (EC 2.6.1.67), encoded by WP_035840925.1 or WP_035843585.1 or WP_035845965.1.
- 4-Methyl-2-oxopentanoate + L-Glutamate → 2-Oxoglutarate + L-Leucine in the cytosol. Leucine transaminase (irreversible) (EC 2.6.1.67), encoded by WP_035843585.1 or WP_083977173.1.
- H2O + L-Leucine + NAD+ ⇌ 4-Methyl-2-oxopentanoate + H+ + NADH + Ammonium in the cytosol. L leucine dehydrogenase (EC 1.4.1.9), encoded by WP_035847016.1.
- 3-Carboxy-2-hydroxy-4-methylpentanoate + NAD+ → 3-Carboxy-4-methyl-2-oxopentanoate + H+ + NADH in the cytosol. 3-isopropylmalate dehydrogenase (EC 1.1.1.85), encoded by WP_035845963.1.
- 3-Carboxy-4-methyl-2-oxopentanoate + H+ → 4-Methyl-2-oxopentanoate + CO2 in the cytosol. 2-Oxo-4-methyl-3-carboxypentanoate decarboxylation (EC 1.1.1.85), spontaneous (no gene).
- 3-Carboxy-2-hydroxy-4-methylpentanoate ⇌ 2-Isopropylmaleate + H2O in the cytosol. 3-isopropylmalate dehydratase (EC 4.2.1.33), encoded by WP_035845982.1 and WP_035845985.1.
- L-Threonine → 2-Oxobutanoate + Ammonium in the cytosol. L-threonine deaminase (EC 4.3.1.19), encoded by WP_035846840.1 or WP_035848024.1.
- 2-Oxobutanoate + H+ + Pyruvate → (S)-2-Aceto-2-hydroxybutanoate + CO2 in the cytosol. 2-aceto-2-hydroxybutanoate synthase (EC 2.2.1.6), no gene assigned.
- (S)-2-Aceto-2-hydroxybutanoate + H+ + NADPH ⇌ (R)-2,3-Dihydroxy-3-methylpentanoate + NADP+ in the cytosol. Ketol-acid reductoisomerase (2-Acetolactate) (EC 1.1.1.86), encoded by WP_035845961.1.
- (R)-2,3-Dihydroxy-3-methylpentanoate → (S)-3-Methyl-2-oxopentanoate + H2O in the cytosol. Dihydroxy-acid dehydratase (2,3-dihydroxy-3-methylpentanoate) (EC 4.2.1.9), encoded by WP_035841664.1 or WP_035847861.1.

Genes: WP_035845959.1, WP_035845960.1, WP_035849052.1, WP_051969816.1, WP_035841664.1, WP_035847861.1, WP_035840925.1, WP_035843585.1, WP_035845965.1, WP_083977173.1, WP_035845963.1, WP_035845982.1, WP_035845985.1, WP_035845967.1, WP_035849333.1, WP_051970120.1, WP_035845961.1, WP_035847016.1, WP_035846840.1, WP_035848024.1